Pathway: Sphingolipid metabolism - Anabaena sp. WA102
KEGG pathway awa00600
Organism: Anabaena sp. WA102 (Prokaryotes > Bacteria > Cyanobacteriota > Anabaena)
The steps and any description are KEGG's general ones. This genome's genes are matched to them by orthology.
Class: Metabolism > Lipid metabolism

[Reactions]
- N-Acylsphingosine => Glucosylceramide. UDP-glucose + N-Acylsphingosine <=> UDP + Glucosylceramide (R01497, EC 2.4.1.80). Catalysed by ceramide glucosyltransferase: AA650_13705.
- Glucosylceramide => N-Acylsphingosine. Glucosylceramide + H2O <=> D-Glucose + N-Acylsphingosine (R01498, EC 3.2.1.45). Catalysed by non-lysosomal glucosylceramidase: AA650_20430.
- D-Glucosylsphingosine => Sphingosine. D-Glucosylsphingosine + H2O <=> D-Glucose + Sphingosine (R13178, EC 3.2.1.45). Catalysed by non-lysosomal glucosylceramidase: AA650_20430.

[Compounds on the reference map, across all species]
L-Serine; Palmitoyl-CoA; N-Acylsphingosine; Sphingosine; Ethanolamine phosphate; Sphingomyelin; Sphinganine; Sphinganine 1-phosphate; Glucosylceramide; Lactosylceramide; Psychosine; Galactosylceramide; 3-Dehydrosphinganine; Ceramide 1-phosphate; D-Glucosylsphingosine; Globoside; Lactosylceramide sulfate; Sphingosyl-phosphocholine; GM3; alpha-D-Galactosyl-(1->4)-beta-D-galactosyl-(1->4)-beta-D-glucosyl-(1<->1)-ceramide; N-Acetyl-D-galactosaminyl-(N-acetylneuraminyl)-D-galactosyl-D-glucosylceramide; D-Galactosyl-N-acetyl-D-galactosaminyl-(N-acetylneuraminyl)-D-galactosyl-D-glucosylceramide; Ceramide 2-aminoethylphosphonate; Ceramide phosphoethanolamine; Sphingosine 1-phosphate; Sulfatide; Digalactosylceramide; Digalactosylceramide sulfate; GM4; GA2; GA1; Dihydroceramide; Phytosphingosine; Phytoceramide; Gangliotriaosylceramide-II3 sulfate; Oxidized ceramide

[Related pathways]
- Glycine, serine and threonine metabolism
